Organism: Pisum sativum
Source: MapMan bin assignment (PLAZA 5.0)

Subgroup 1 (23):
Psat1g033440, Psat2g047240, Psat3g025920, Psat3g030480, Psat3g089480, Psat3g194320, Psat4g011880, Psat4g011920, Psat4g209400, Psat4g209440, Psat5g167400, Psat5g276760, Psat5g282320, Psat6g067120, Psat6g083440, Psat6g090400, Psat7g033840, Psat7g033880, Psat7g033920, Psat7g034320, Psat7g123440, Psat7g220840, Psat7g221920

Decapping complex (8):
Psat0s2532g0040 Psat1g000080 Psat1g098680 Psat1g171600 Psat3g157240 Psat5g163240 Psat5g257840 Psat6g101080

Exoribonuclease (2):
Psat3g007000, Psat6g147400

XRN4-exoribonuclease cofactor (1):
Psat2g021800

Factor (4):
Psat7g196840, Psat1g010920, Psat4g141040, Psat1g010880

Helicase (3):
Psat3g110440, Psat4g202840, Psat5g012720

Exoribonuclease (1):
Psat2g078400

MapMan bin: RNA processing > RNA surveillance > mRNA deadenylation-dependent decay
Identifier: 16.4.2
Parent bin: RNA processing > RNA surveillance
Child terms with annotated genes: RNA processing > RNA surveillance > mRNA deadenylation-dependent decay > mRNA deadenylation (23); RNA processing > RNA surveillance > mRNA deadenylation-dependent decay > mRNA decapping complex (8); RNA processing > RNA surveillance > mRNA deadenylation-dependent decay > exoribonuclease (XRN4) (2); RNA processing > RNA surveillance > mRNA deadenylation-dependent decay > XRN4-exoribonuclease cofactor (LARP1) (1); RNA processing > RNA surveillance > mRNA deadenylation-dependent decay > mRNA decay factor (PAT1) (4); RNA processing > RNA surveillance > mRNA deadenylation-dependent decay > mRNA helicase (DHH1/DDX6) (3); RNA processing > RNA surveillance > mRNA deadenylation-dependent decay > exoribonuclease (SOV) (1)
